MapMan bin: not assigned > unknown
Species: Eucalyptus grandis
Database: MapMan bin assignment (MapMan 3, Phytozome 201)
Identifier: 35.2.1001
Parent bin: not assigned > unknown

Genes assigned to this bin (1):
- unknown001
